Glycerophospholipid metabolism in Roseovarius tolerans DSM 11457
Subsystem of EMBL GEMs Roseovarius tolerans DSM 11457, a genome-scale metabolic model of Roseovarius tolerans DSM 11457. It holds 123 reactions and 16 genes.
The model file names no subsystems; reactions are grouped by the subsystem or pathway that their identifiers have in BiGG, VMH, KEGG or MetaCyc, so a group may be only a fragment of its pathway.

reaction | equation | compartment | EC | gene rule | PMID
ACPPAT120: Acyl-(acyl carrier protein):phosphate acyltransferase (C12:0) | Dodecanoyl-ACP (n-C12:0ACP) + H+ + Phosphate => Acyl carrier protein + Dodecanoly-phosphate (n-C12:0) | cytosol | - | WP_074785986.1 or (WP_050663737.1 and WP_074785986.1) | -
APG3PAT120: Acyl-phosphate:glycerol-3-phosphate acyltransferase (C12:0) | Dodecanoly-phosphate (n-C12:0) + Glycerol 3-phosphate => 1-dodecanoyl-sn-glycerol 3-phosphate + H+ + Phosphate | cytosol | - | WP_074786226.1 | -
AGPAT120: 1-tetradecanoyl-sn-glycerol 3-phosphate O-acyltransferase (n-C12:0) | 1-dodecanoyl-sn-glycerol 3-phosphate + Dodecanoyl-ACP (n-C12:0ACP) => Acyl carrier protein + 1,2-didodecanoyl-sn-glycerol 3-phosphate | cytosol | 2.3.1.51 | - | -
DASYN120: CDP-diacylglycerol synthetase (n-C12:0) | CTP + H+ + 1,2-didodecanoyl-sn-glycerol 3-phosphate => CDP-1,2-didodecanoylglycerol + Diphosphate | cytosol | 2.7.7.41 | WP_074784820.1 | -
PGSA120: Phosphatidylglycerol synthase (n-C12:0) | CDP-1,2-didodecanoylglycerol + Glycerol 3-phosphate => CMP + H+ + Phosphatidylglycerophosphate (didodecanoyl, n-C12:0) | cytosol | 2.7.8.5 | WP_050663174.1 | -
PGPP120: Phosphatidylglycerol phosphate phosphatase (n-C14:0) | H2O + Phosphatidylglycerophosphate (didodecanoyl, n-C12:0) => Phosphatidylglycerol (didodecanoyl, n-C12:0) + Phosphate | cytosol | 3.1.3.27 | WP_074784878.1 | -
PSSA120: Phosphatidylserine syntase (n-C12:0) | CDP-1,2-didodecanoylglycerol + L-Serine => CMP + H+ + Phosphatidylserine (didodecanoyl, n-C12:0) | cytosol | 2.7.8.8 | WP_074787503.1 | -
PSD120: Phosphatidylserine decarboxylase (n-C12:0) | H+ + Phosphatidylserine (didodecanoyl, n-C12:0) => CO2 + Phosphatidylethanolamine (didodecanoyl, n-C12:0) | cytosol | 4.1.1.65 | - | -
ACPPAT140: Acyl-(acyl carrier protein):phosphate acyltransferase (C14:0) | H+ + Myristoyl-ACP (n-C14:0ACP) + Phosphate => Acyl carrier protein + Tetradecanoyl-phosphate (n-C14:0) | cytosol | - | WP_074785986.1 or (WP_050663737.1 and WP_074785986.1) | -
APG3PAT140: Acyl-phosphate:glycerol-3-phosphate acyltransferase (C14:0) | Glycerol 3-phosphate + Tetradecanoyl-phosphate (n-C14:0) => 1-tetradecanoyl-sn-glycerol 3-phosphate + H+ + Phosphate | cytosol | - | WP_074786226.1 | -
AGPAT140: 1-tetradecanoyl-sn-glycerol 3-phosphate O-acyltransferase (n-C14:0) | 1-tetradecanoyl-sn-glycerol 3-phosphate + Myristoyl-ACP (n-C14:0ACP) => Acyl carrier protein + 1,2-ditetradecanoyl-sn-glycerol 3-phosphate | cytosol | 2.3.1.51 | - | -
DASYN140: CDP-diacylglycerol synthetase (n-C14:0) | CTP + H+ + 1,2-ditetradecanoyl-sn-glycerol 3-phosphate => CDP-1,2-ditetradecanoylglycerol + Diphosphate | cytosol | 2.7.7.41 | WP_074784820.1 | -
PGSA140: Phosphatidylglycerol synthase (n-C14:0) | CDP-1,2-ditetradecanoylglycerol + Glycerol 3-phosphate => CMP + H+ + Phosphatidylglycerophosphate (ditetradecanoyl, n-C14:0) | cytosol | - | WP_050663174.1 | -
PGPP140: Phosphatidylglycerol phosphate phosphatase (n-C14:0) | H2O + Phosphatidylglycerophosphate (ditetradecanoyl, n-C14:0) => Phosphatidylglycerol (ditetradecanoyl, n-C14:0) + Phosphate | cytosol | - | WP_074784878.1 | -
PSSA140: Phosphatidylserine syntase (n-C14:0) | CDP-1,2-ditetradecanoylglycerol + L-Serine => CMP + H+ + Phosphatidylserine (ditetradecanoyl, n-C14:0) | cytosol | - | WP_074787503.1 | -
PSD140: Phosphatidylserine decarboxylase (n-C14:0) | H+ + Phosphatidylserine (ditetradecanoyl, n-C14:0) => CO2 + Phosphatidylethanolamine (ditetradecanoyl, n-C14:0) | cytosol | - | - | -
ACPPAT141: Acyl-(acyl carrier protein):phosphate acyltransferase (C14:1) | H+ + Phosphate + Cis-tetradec-7-enoyl-[acyl-carrier protein] (n-C14:1) => Acyl carrier protein + Tetradecanoyl-phosphate (n-C14:1) | cytosol | - | WP_074785986.1 or (WP_050663737.1 and WP_074785986.1) | -
APG3PAT141: Acyl-phosphate:glycerol-3-phosphate acyltransferase (C14:1) | Glycerol 3-phosphate + Tetradecanoyl-phosphate (n-C14:1) => 1-tetradec-7-enoyl-sn-glycerol 3-phosphate + H+ + Phosphate | cytosol | - | WP_074786226.1 | -
AGPAT141: 1-tetradec-7-enoyl-sn-glycerol 3-phosphate O-acyltransferase (n-C14:1) | 1-tetradec-7-enoyl-sn-glycerol 3-phosphate + Cis-tetradec-7-enoyl-[acyl-carrier protein] (n-C14:1) => Acyl carrier protein + 1,2-ditetradec-7-enoyl-sn-glycerol 3-phosphate | cytosol | 2.3.1.51 | - | -
DASYN141: CDP-diacylglycerol synthetase (n-C14:1) | CTP + H+ + 1,2-ditetradec-7-enoyl-sn-glycerol 3-phosphate => CDP-1,2-ditetradec-7-enoylglycerol + Diphosphate | cytosol | 2.7.7.41 | WP_074784820.1 | -
PGSA141: Phosphatidylglycerol synthase (n-C14:1) | CDP-1,2-ditetradec-7-enoylglycerol + Glycerol 3-phosphate => CMP + H+ + Phosphatidylglycerophosphate (ditetradec-7-enoyl, n-C14:1) | cytosol | - | WP_050663174.1 | -
PGPP141: Phosphatidylglycerol phosphate phosphatase (n-C14:1) | H2O + Phosphatidylglycerophosphate (ditetradec-7-enoyl, n-C14:1) => Phosphatidylglycerol (ditetradec-7-enoyl, n-C14:1) + Phosphate | cytosol | - | WP_074784878.1 | -
PSSA141: Phosphatidylserine syntase (n-C14:1) | CDP-1,2-ditetradec-7-enoylglycerol + L-Serine => CMP + H+ + Phosphatidylserine (ditetradec-7-enoyl, n-C14:1) | cytosol | - | WP_074787503.1 | -
PSD141: Phosphatidylserine decarboxylase (n-C14:1) | H+ + Phosphatidylserine (ditetradec-7-enoyl, n-C14:1) => CO2 + Phosphatidylethanolamine (ditetradec-7-enoyl, n-C14:1) | cytosol | - | - | -
ACPPAT160: Acyl-(acyl carrier protein):phosphate acyltransferase (C16:0) | H+ + Palmitoyl-ACP (n-C16:0ACP) + Phosphate => Acyl carrier protein + Hexadecanoyl-phosphate (n-C16:0) | cytosol | - | WP_074785986.1 or (WP_050663737.1 and WP_074785986.1) | -
APG3PAT160: Acyl-phosphate:glycerol-3-phosphate acyltransferase (C16:0) | Glycerol 3-phosphate + Hexadecanoyl-phosphate (n-C16:0) => 1-hexadecanoyl-sn-glycerol 3-phosphate + H+ + Phosphate | cytosol | - | WP_074786226.1 | -
AGPAT160: 1-hexadecanoyl-sn-glycerol 3-phosphate O-acyltransferase (n-C16:0) | 1-hexadecanoyl-sn-glycerol 3-phosphate + Palmitoyl-ACP (n-C16:0ACP) => Acyl carrier protein + 1,2-dihexadecanoyl-sn-glycerol 3-phosphate | cytosol | 2.3.1.51 | WP_074785453.1 | -
DASYN160: CDP-diacylglycerol synthetase (n-C16:0) | CTP + H+ + 1,2-dihexadecanoyl-sn-glycerol 3-phosphate => CDP-1,2-dihexadecanoylglycerol + Diphosphate | cytosol | 2.7.7.41 | WP_074784820.1 | -
PGSA160: Phosphatidylglycerol synthase (n-C16:0) | CDP-1,2-dihexadecanoylglycerol + Glycerol 3-phosphate => CMP + H+ + Phosphatidylglycerophosphate (dihexadecanoyl, n-C16:0) | cytosol | 2.7.8.5 | WP_050663174.1 | -
PGPP160: Phosphatidylglycerol phosphate phosphatase (n-C16:0) | H2O + Phosphatidylglycerophosphate (dihexadecanoyl, n-C16:0) => Phosphatidylglycerol (dihexadecanoyl, n-C16:0) + Phosphate | cytosol | 3.1.3.27 | WP_074784878.1 | -
PSSA160: Phosphatidylserine syntase (n-C16:0) | CDP-1,2-dihexadecanoylglycerol + L-Serine => CMP + H+ + Phosphatidylserine (dihexadecanoyl, n-C16:0) | cytosol | 2.7.8.8 | WP_074787503.1 | -
PSD160: Phosphatidylserine decarboxylase (n-C16:0) | H+ + Phosphatidylserine (dihexadecanoyl, n-C16:0) => CO2 + Phosphatidylethanolamine (dihexadecanoyl, n-C16:0) | cytosol | 4.1.1.65 | WP_074787408.1 | -
ACPPAT161: Acyl-(acyl carrier protein):phosphate acyltransferase (C16:1) | H+ + Cis-hexadec-9-enoyl-[acyl-carrier protein] (n-C16:1) + Phosphate => Acyl carrier protein + Hexadecanoyl-phosphate (n-C16:1) | cytosol | - | WP_074785986.1 or (WP_050663737.1 and WP_074785986.1) | -
APG3PAT161: Acyl-phosphate:glycerol-3-phosphate acyltransferase (C16:1) | Glycerol 3-phosphate + Hexadecanoyl-phosphate (n-C16:1) => 1-hexadec-9-enoyl-sn-glycerol 3-phosphate + H+ + Phosphate | cytosol | - | WP_074786226.1 | -
AGPAT161: 1-hexadec-7-enoyl-sn-glycerol 3-phosphate O-acyltransferase (n-C16:1) | 1-hexadec-9-enoyl-sn-glycerol 3-phosphate + Cis-hexadec-9-enoyl-[acyl-carrier protein] (n-C16:1) => Acyl carrier protein + 1,2-dihexadec-9-enoyl-sn-glycerol 3-phosphate | cytosol | 2.3.1.51 | - | -
DASYN161: CDP-diacylglycerol synthetase (n-C16:1) | CTP + H+ + 1,2-dihexadec-9-enoyl-sn-glycerol 3-phosphate => CDP-1,2-dihexadec-9-enoylglycerol + Diphosphate | cytosol | 2.7.7.41 | WP_074784820.1 | -
PGSA161: Phosphatidylglycerol synthase (n-C16:1) | CDP-1,2-dihexadec-9-enoylglycerol + Glycerol 3-phosphate => CMP + H+ + Phosphatidylglycerophosphate (dihexadec-9-enoyl, n-C16:1) | cytosol | 2.7.8.5 | WP_050663174.1 | -
PGPP161: Phosphatidylglycerol phosphate phosphatase (n-C16:1) | H2O + Phosphatidylglycerophosphate (dihexadec-9-enoyl, n-C16:1) => Phosphatidylglycerol (dihexadec-9-enoyl, n-C16:1) + Phosphate | cytosol | 3.1.3.27 | WP_074784878.1 | -
PSSA161: Phosphatidylserine syntase (n-C16:1) | CDP-1,2-dihexadec-9-enoylglycerol + L-Serine => CMP + H+ + Phosphatidylserine (dihexadec-9-enoyl, n-C16:1) | cytosol | 2.7.8.8 | WP_074787503.1 | -
PSD161: Phosphatidylserine decarboxylase (n-C16:1) | H+ + Phosphatidylserine (dihexadec-9-enoyl, n-C16:1) => CO2 + Phosphatidylethanolamine (dihexadec-9enoyl, n-C16:1) | cytosol | 4.1.1.65 | - | -
ACPPAT180: Acyl-(acyl carrier protein):phosphate acyltransferase (C18:0) | H+ + Octadecanoyl-ACP (n-C18:0ACP) + Phosphate => Acyl carrier protein + Octadecanoyl-phosphate (n-C18:0) | cytosol | - | WP_074785986.1 or (WP_050663737.1 and WP_074785986.1) | -
APG3PAT180: Acyl-phosphate:glycerol-3-phosphate acyltransferase (C18:0) | Glycerol 3-phosphate + Octadecanoyl-phosphate (n-C18:0) => 1-octadecanoyl-sn-glycerol 3-phosphate + H+ + Phosphate | cytosol | - | WP_074786226.1 | -
AGPAT180: 1-octadecanoyl-sn-glycerol 3-phosphate O-acyltransferase (n-C18:0) | 1-octadecanoyl-sn-glycerol 3-phosphate + Octadecanoyl-ACP (n-C18:0ACP) => Acyl carrier protein + 1,2-dioctadecanoyl-sn-glycerol 3-phosphate | cytosol | 2.3.1.51 | - | -
DASYN180: CDP-diacylglycerol synthetase (n-C18:0) | CTP + H+ + 1,2-dioctadecanoyl-sn-glycerol 3-phosphate => CDP-1,2-dioctadecanoylglycerol + Diphosphate | cytosol | 2.7.7.41 | WP_074784820.1 | -
PGSA180: Phosphatidylglycerol synthase (n-C18:0) | CDP-1,2-dioctadecanoylglycerol + Glycerol 3-phosphate => CMP + H+ + Phosphatidylglycerophosphate (dioctadecanoyl, n-C18:0) | cytosol | 2.7.8.5 | WP_050663174.1 | -
PGPP180: Phosphatidylglycerol phosphate phosphatase (n-C18:0) | H2O + Phosphatidylglycerophosphate (dioctadecanoyl, n-C18:0) => Phosphatidylglycerol (dioctadecanoyl, n-C18:0) + Phosphate | cytosol | 3.1.3.27 | WP_074784878.1 | -
PSSA180: Phosphatidylserine syntase (n-C18:0) | CDP-1,2-dioctadecanoylglycerol + L-Serine => CMP + H+ + Phosphatidylserine (dioctadecanoyl, n-C18:0) | cytosol | 2.7.8.8 | WP_074787503.1 | -
PSD180: Phosphatidylserine decarboxylase (n-C18:0) | H+ + Phosphatidylserine (dioctadecanoyl, n-C18:0) => CO2 + Phosphatidylethanolamine (dioctadecanoyl, n-C18:0) | cytosol | 4.1.1.65 | WP_074787408.1 | -
ACPPAT181: Acyl-(acyl carrier protein):phosphate acyltransferase (C18:1) | H+ + Cis-octadec-11-enoyl-[acyl-carrier protein] (n-C18:1) + Phosphate => Acyl carrier protein + Octadecanoyl-phosphate (n-C18:1) | cytosol | - | WP_074785986.1 or (WP_050663737.1 and WP_074785986.1) | -
APG3PAT181: Acyl-phosphate:glycerol-3-phosphate acyltransferase (C18:1) | Glycerol 3-phosphate + Octadecanoyl-phosphate (n-C18:1) => 1-octadec-11-enoyl-sn-glycerol 3-phosphate + H+ + Phosphate | cytosol | - | WP_074786226.1 | -
AGPAT181: 1-octadec-7-enoyl-sn-glycerol 3-phosphate O-acyltransferase (n-C18:1) | 1-octadec-11-enoyl-sn-glycerol 3-phosphate + Cis-octadec-11-enoyl-[acyl-carrier protein] (n-C18:1) => Acyl carrier protein + 1,2-dioctadec-11-enoyl-sn-glycerol 3-phosphate | cytosol | 2.3.1.51 | - | -
DASYN181: CDP-diacylglycerol synthetase (n-C18:1) | CTP + H+ + 1,2-dioctadec-11-enoyl-sn-glycerol 3-phosphate => CDP-1,2-dioctadec-11-enoylglycerol + Diphosphate | cytosol | 2.7.7.41 | WP_074784820.1 | -
PGSA181: Phosphatidylglycerol synthase (n-C18:1) | CDP-1,2-dioctadec-11-enoylglycerol + Glycerol 3-phosphate => CMP + H+ + Phosphatidylglycerophosphate (dioctadec-11-enoyl, n-C18:1) | cytosol | 2.7.8.5 | WP_050663174.1 | -
PGPP181: Phosphatidylglycerol phosphate phosphatase (n-C18:1) | H2O + Phosphatidylglycerophosphate (dioctadec-11-enoyl, n-C18:1) => Phosphatidylglycerol (dioctadec-11-enoyl, n-C18:1) + Phosphate | cytosol | 3.1.3.27 | WP_074784878.1 | -
PSSA181: Phosphatidylserine syntase (n-C18:1) | CDP-1,2-dioctadec-11-enoylglycerol + L-Serine => CMP + H+ + Phosphatidylserine (dioctadec-11-enoyl, n-C18:1) | cytosol | 2.7.8.8 | WP_074787503.1 | -
PSD181: Phosphatidylserine decarboxylase (n-C18:1) | H+ + Phosphatidylserine (dioctadec-11-enoyl, n-C18:1) => CO2 + Phosphatidylethanolamine (dioctadec-11-enoyl, n-C18:1) | cytosol | 4.1.1.65 | - | -
GPDDA1: Glycerophosphodiester phosphodiesterase (Glycerophosphocholine) | Sn-Glycero-3-phosphocholine + H2O => Choline + Glycerol 3-phosphate + H+ | cytosol | 3.1.4.46 | WP_074785883.1 or WP_083398100.1 | -
G3PAT120: Glycerol-3-phosphate acyltransferase (C12:0) | Dodecanoyl-ACP (n-C12:0ACP) + Glycerol 3-phosphate => 1-dodecanoyl-sn-glycerol 3-phosphate + Acyl carrier protein | cytosol | 2.3.1.15 | WP_074785759.1 or WP_074785986.1 | -
G3PAT140: Glycerol-3-phosphate acyltransferase (C14:0) | Glycerol 3-phosphate + Myristoyl-ACP (n-C14:0ACP) => 1-tetradecanoyl-sn-glycerol 3-phosphate + Acyl carrier protein | cytosol | 2.3.1.15 | WP_074785986.1 | -
G3PAT160: Glycerol-3-phosphate acyltransferase (C16:0) | Glycerol 3-phosphate + Palmitoyl-ACP (n-C16:0ACP) => 1-hexadecanoyl-sn-glycerol 3-phosphate + Acyl carrier protein | cytosol | 2.3.1.15 | WP_074785759.1 or WP_074785986.1 | -
G3PAT161: Glycerol-3-phosphate acyltransferase (C16:1) | Glycerol 3-phosphate + Cis-hexadec-9-enoyl-[acyl-carrier protein] (n-C16:1) => 1-hexadec-9-enoyl-sn-glycerol 3-phosphate + Acyl carrier protein | cytosol | 2.3.1.15 | WP_074785759.1 or WP_074785986.1 | -
G3PAT180: Glycerol-3-phosphate acyltransferase (C18:0) | Glycerol 3-phosphate + Octadecanoyl-ACP (n-C18:0ACP) => 1-octadecanoyl-sn-glycerol 3-phosphate + Acyl carrier protein | cytosol | 2.3.1.15 | WP_074785759.1 or WP_074785986.1 | -
G3PAT181: Glycerol-3-phosphate acyltransferase (C18:1) | Glycerol 3-phosphate + Cis-octadec-11-enoyl-[acyl-carrier protein] (n-C18:1) => 1-octadec-11-enoyl-sn-glycerol 3-phosphate + Acyl carrier protein | cytosol | 2.3.1.15 | WP_074785759.1 or WP_074785986.1 | -
G3PD1: Glycerol-3-phosphate dehydrogenase (NAD) | Glycerol 3-phosphate + NAD+ <=> Dihydroxyacetone phosphate + H+ + NADH | cytosol | 1.1.1.94 | WP_074785086.1 or WP_074785755.1 | -
G3PD2_1: Glycerol-3-phosphate dehydrogenase (NADP) | Dihydroxyacetone phosphate + H+ + NADPH => Glycerol 3-phosphate + NADP+ | cytosol | 1.1.1.94 | WP_074785086.1 | -
GPDDA3: Glycerophosphodiester phosphodiesterase (Glycerophosphoserine) | Glycerophosphoserine + H2O => Glycerol 3-phosphate + H+ + L-Serine | cytosol | 3.1.4.46 | WP_074785883.1 or WP_083398100.1 | -
GPDDA5: Glycerophosphodiester phosphodiesterase (Glycerophosphoinositol) | Sn-Glycero-3-phospho-1-inositol + H2O => Glycerol 3-phosphate + H+ + Myo-Inositol | cytosol | 3.1.4.44 | WP_074785883.1 or WP_083398100.1 | -
LPLIPAL2E120: Lysophospholipase L2 (2-acylglycerophosphoethanolamine, n-C12:0) | 2-Acyl-sn-glycero-3-phosphoethanolamine (n-C12:0) + H2O => Dodecanoate (n-C12:0) + Sn-Glycero-3-phosphoethanolamine + H+ | cytosol | - | WP_074785324.1 | -
GPDDA2: Glycerophosphodiester phosphodiesterase (Glycerophosphoethanolamine) | Sn-Glycero-3-phosphoethanolamine + H2O => Ethanolamine + Glycerol 3-phosphate + H+ | cytosol | 3.1.4.46 | WP_074785883.1 or WP_083398100.1 | -
LPLIPAL2E140: Lysophospholipase L2 (2-acylglycerophosphoethanolamine, n-C14:0) | 2-Acyl-sn-glycero-3-phosphoethanolamine (n-C14:0) + H2O => Sn-Glycero-3-phosphoethanolamine + H+ + Tetradecanoate (n-C14:0) | cytosol | - | WP_074785324.1 | -
LPLIPAL2E141: Lysophospholipase L2 (2-acylglycerophosphoethanolamine, n-C14:1) | 2-Acyl-sn-glycero-3-phosphoethanolamine (n-C14:1) + H2O => Sn-Glycero-3-phosphoethanolamine + H+ + Tetradecenoate (n-C14:1) | cytosol | - | WP_074785324.1 | -
LPLIPAL2E161: Lysophospholipase L2 (2-acylglycerophosphoethanolamine, n-C16:1) | 2-Acyl-sn-glycero-3-phosphoethanolamine (n-C16:1) + H2O => Sn-Glycero-3-phosphoethanolamine + H+ + Hexadecenoate (n-C16:1) | cytosol | - | WP_074785324.1 | -
LPLIPAL2G140: Lysophospholipase L2 (2-acylglycerophosphoglycerol, n-C14:0) | 2-Acyl-sn-glycero-3-phosphoglycerol (n-C14:0) + H2O => Glycerophosphoglycerol + H+ + Tetradecanoate (n-C14:0) | cytosol | - | WP_074785324.1 | -
GPDDA4: Glycerophosphodiester phosphodiesterase (Glycerophosphoglycerol) | Glycerophosphoglycerol + H2O => Glycerol + Glycerol 3-phosphate + H+ | cytosol | 3.1.4.46 | WP_074785883.1 or WP_083398100.1 | -
LPLIPAL2G161: Lysophospholipase L2 (2-acylglycerophosphoglycerol, n-C16:1) | 2-Acyl-sn-glycero-3-phosphoglycerol (n-C16:1) + H2O => Glycerophosphoglycerol + H+ + Hexadecenoate (n-C16:1) | cytosol | - | WP_074785324.1 | -
PGPP120pp: Phosphatidylglycerol phosphate phosphatase (periplasm, n-C14:0) | H2O + Phosphatidylglycerophosphate (didodecanoyl, n-C12:0) => Phosphatidylglycerol (didodecanoyl, n-C12:0) + Phosphate | periplasm | 3.1.3.27 | WP_074784878.1 | -
PLIPA2G120pp: Phospholipase A2 (phosphatidylglycerol, n-C12:0) (periplasm) | H2O + Phosphatidylglycerol (didodecanoyl, n-C12:0) => 1-Acyl-sn-glycero-3-phosphoglycerol (n-C12:0) + Dodecanoate (n-C12:0) + H+ | periplasm | - | - | -
LPLIPAL1G120pp: Lysophospholipase L1 (2-acylglycerophosphoglycerol, n-C12:0) (periplasm) | 1-Acyl-sn-glycero-3-phosphoglycerol (n-C12:0) + H2O => Dodecanoate (n-C12:0) + Glycerophosphoglycerol + H+ | periplasm | - | WP_083398113.1 | -
PGPP140pp: Phosphatidylglycerol phosphate phosphatase (periplasm, n-C14:0) | H2O + Phosphatidylglycerophosphate (ditetradecanoyl, n-C14:0) => Phosphatidylglycerol (ditetradecanoyl, n-C14:0) + Phosphate | periplasm | - | WP_074784878.1 | -
PLIPA1G140pp: Phospholipase A1 (phosphatidylglycerol, n-C14:0) (periplasm) | H2O + Phosphatidylglycerol (ditetradecanoyl, n-C14:0) => 2-Acyl-sn-glycero-3-phosphoglycerol (n-C14:0) + H+ + Tetradecanoate (n-C14:0) | periplasm | - | - | -
PLIPA2G140pp: Phospholipase A2 (phosphatidylglycerol, n-C14:0) (periplasm) | H2O + Phosphatidylglycerol (ditetradecanoyl, n-C14:0) => 1-Acyl-sn-glycero-3-phosphoglycerol (n-C14:0) + H+ + Tetradecanoate (n-C14:0) | periplasm | - | - | -
LPLIPAL1G140pp: Lysophospholipase L1 (2-acylglycerophosphoglycerol, n-C14:0) (periplasm) | 1-Acyl-sn-glycero-3-phosphoglycerol (n-C14:0) + H2O => Glycerophosphoglycerol + H+ + Tetradecanoate (n-C14:0) | periplasm | - | WP_083398113.1 | -
PGPP141pp: Phosphatidylglycerol phosphate phosphatase (periplasm, n-C14:1) | H2O + Phosphatidylglycerophosphate (ditetradec-7-enoyl, n-C14:1) => Phosphatidylglycerol (ditetradec-7-enoyl, n-C14:1) + Phosphate | periplasm | - | WP_074784878.1 | -
PLIPA2G141pp: Phospholipase A2 (phosphatidylglycerol, n-C14:1) (periplasm) | H2O + Phosphatidylglycerol (ditetradec-7-enoyl, n-C14:1) => 1-Acyl-sn-glycero-3-phosphoglycerol (n-C14:1) + H+ + Tetradecenoate (n-C14:1) | periplasm | - | - | -
LPLIPAL1G141pp: Lysophospholipase L1 (2-acylglycerophosphoglycerol, n-C14:1) (periplasm) | 1-Acyl-sn-glycero-3-phosphoglycerol (n-C14:1) + H2O => Glycerophosphoglycerol + H+ + Tetradecenoate (n-C14:1) | periplasm | - | WP_083398113.1 | -
PGPP160pp: Phosphatidylglycerol phosphate phosphatase (periplasm, n-C16:0) | H2O + Phosphatidylglycerophosphate (dihexadecanoyl, n-C16:0) => Phosphatidylglycerol (dihexadecanoyl, n-C16:0) + Phosphate | periplasm | 3.1.3.27 | WP_074784878.1 | -
PLIPA2G160pp: Phospholipase A2 (phosphatidylglycerol, n-C16:0) (periplasm) | H2O + Phosphatidylglycerol (dihexadecanoyl, n-C16:0) => 1-Acyl-sn-glycero-3-phosphoglycerol (n-C16:0) + H+ + Hexadecanoate (n-C16:0) | periplasm | - | - | -
LPLIPAL1G160pp: Lysophospholipase L1 (2-acylglycerophosphoglycerol, n-C16:0) (periplasm) | 1-Acyl-sn-glycero-3-phosphoglycerol (n-C16:0) + H2O => Glycerophosphoglycerol + H+ + Hexadecanoate (n-C16:0) | periplasm | - | WP_083398113.1 | -
PGPP161pp: Phosphatidylglycerol phosphate phosphatase (periplasm, n-C16:1) | H2O + Phosphatidylglycerophosphate (dihexadec-9-enoyl, n-C16:1) => Phosphatidylglycerol (dihexadec-9-enoyl, n-C16:1) + Phosphate | periplasm | 3.1.3.27 | WP_074784878.1 | -
PLIPA1G161pp: Phospholipase A1 (phosphatidylglycerol, n-C16:1) (periplasm) | H2O + Phosphatidylglycerol (dihexadec-9-enoyl, n-C16:1) => 2-Acyl-sn-glycero-3-phosphoglycerol (n-C16:1) + H+ + Hexadecenoate (n-C16:1) | periplasm | - | - | -
PLIPA2G161pp: Phospholipase A2 (phosphatidylglycerol, n-C16:1) (periplasm) | H2O + Phosphatidylglycerol (dihexadec-9-enoyl, n-C16:1) => 1-Acyl-sn-glycero-3-phosphoglycerol (n-C16:1) + H+ + Hexadecenoate (n-C16:1) | periplasm | - | - | -
LPLIPAL1G161pp: Lysophospholipase L1 (2-acylglycerophosphoglycerol, n-C16:1) (periplasm) | 1-Acyl-sn-glycero-3-phosphoglycerol (n-C16:1) + H2O => Glycerophosphoglycerol + H+ + Hexadecenoate (n-C16:1) | periplasm | - | WP_083398113.1 | -
PGPP180pp: Phosphatidylglycerol phosphate phosphatase (periplasm, n-C18:0) | H2O + Phosphatidylglycerophosphate (dioctadecanoyl, n-C18:0) => Phosphatidylglycerol (dioctadecanoyl, n-C18:0) + Phosphate | periplasm | 3.1.3.27 | WP_074784878.1 | -
PLIPA2G180pp: Phospholipase A2 (phosphatidylglycerol, n-C18:0) (periplasm) | H2O + Phosphatidylglycerol (dioctadecanoyl, n-C18:0) => 1-Acyl-sn-glycero-3-phosphoglycerol (n-C18:0) + H+ + Octadecanoate (n-C18:0) | periplasm | - | - | -
LPLIPAL1G180pp: Lysophospholipase L1 (2-acylglycerophosphoglycerol, n-C18:0) (periplasm) | 1-Acyl-sn-glycero-3-phosphoglycerol (n-C18:0) + H2O => Glycerophosphoglycerol + H+ + Octadecanoate (n-C18:0) | periplasm | - | WP_083398113.1 | -
PGPP181pp: Phosphatidylglycerol phosphate phosphatase (periplasm, n-C18:1) | H2O + Phosphatidylglycerophosphate (dioctadec-11-enoyl, n-C18:1) => Phosphatidylglycerol (dioctadec-11-enoyl, n-C18:1) + Phosphate | periplasm | 3.1.3.27 | WP_074784878.1 | -
PLIPA2G181pp: Phospholipase A2 (phosphatidylglycerol, n-C18:1) (periplasm) | H2O + Phosphatidylglycerol (dioctadec-11-enoyl, n-C18:1) => 1-Acyl-sn-glycero-3-phosphoglycerol (n-C18:1) + H+ + Octadecenoate (n-C18:1) | periplasm | - | - | -
LPLIPAL1G181pp: Lysophospholipase L1 (2-acylglycerophosphoglycerol, n-C18:1) (periplasm) | 1-Acyl-sn-glycero-3-phosphoglycerol (n-C18:1) + H2O => Glycerophosphoglycerol + H+ + Octadecenoate (n-C18:1) | periplasm | - | WP_083398113.1 | -
PLIPA1E120pp: Phospholipase A1 (phosphatidylethanolamine, n-C12:0) (periplasm) | H2O + Phosphatidylethanolamine (didodecanoyl, n-C12:0) => 2-Acyl-sn-glycero-3-phosphoethanolamine (n-C12:0) + Dodecanoate (n-C12:0) + H+ | periplasm | - | - | -
PLIPA1E140pp: Phospholipase A1 (phosphatidylethanolamine, n-C14:0) (periplasm) | H2O + Phosphatidylethanolamine (ditetradecanoyl, n-C14:0) => 2-Acyl-sn-glycero-3-phosphoethanolamine (n-C14:0) + H+ + Tetradecanoate (n-C14:0) | periplasm | - | - | -
PLIPA1E141pp: Phospholipase A1 (phosphatidylethanolamine, n-C14:1) (periplasm) | H2O + Phosphatidylethanolamine (ditetradec-7-enoyl, n-C14:1) => 2-Acyl-sn-glycero-3-phosphoethanolamine (n-C14:1) + H+ + Tetradecenoate (n-C14:1) | periplasm | - | - | -
PLIPA1E161pp: Phospholipase A1 (phosphatidylethanolamine, n-C16:1) (periplasm) | H2O + Phosphatidylethanolamine (dihexadec-9enoyl, n-C16:1) => 2-Acyl-sn-glycero-3-phosphoethanolamine (n-C16:1) + H+ + Hexadecenoate (n-C16:1) | periplasm | - | - | -
PLIPA2A120pp: Phospholipase A2 (phosphatidate, n-C12:0) (periplasm) | H2O + 1,2-didodecanoyl-sn-glycerol 3-phosphate => 1-dodecanoyl-sn-glycerol 3-phosphate + Dodecanoate (n-C12:0) + H+ | periplasm | 3.1.1.4 | - | -
LPLIPAL1A120pp: Lysophospholipase L1 (2-acylglycerophosphotidate, n-C12:0) (periplasm) | 1-dodecanoyl-sn-glycerol 3-phosphate + H2O => Dodecanoate (n-C12:0) + Glycerol 3-phosphate + H+ | periplasm | 3.1.1.5 | WP_083398113.1 | -
PLIPA2A140pp: Phospholipase A2 (phosphatidate, n-C14:0) (periplasm) | H2O + 1,2-ditetradecanoyl-sn-glycerol 3-phosphate => 1-tetradecanoyl-sn-glycerol 3-phosphate + H+ + Tetradecanoate (n-C14:0) | periplasm | 3.1.1.4 | - | -
LPLIPAL1A140pp: Lysophospholipase L1 (2-acylglycerophosphotidate, n-C14:0) (periplasm) | 1-tetradecanoyl-sn-glycerol 3-phosphate + H2O => Glycerol 3-phosphate + H+ + Tetradecanoate (n-C14:0) | periplasm | 3.1.1.5 | WP_083398113.1 | -
PLIPA2A141pp: Phospholipase A2 (phosphatidate, n-C14:1) (periplasm) | H2O + 1,2-ditetradec-7-enoyl-sn-glycerol 3-phosphate => 1-tetradec-7-enoyl-sn-glycerol 3-phosphate + H+ + Tetradecenoate (n-C14:1) | periplasm | 3.1.1.4 | - | -
LPLIPAL1A141pp: Lysophospholipase L1 (2-acylglycerophosphotidate, n-C14:1) (periplasm) | 1-tetradec-7-enoyl-sn-glycerol 3-phosphate + H2O => Glycerol 3-phosphate + H+ + Tetradecenoate (n-C14:1) | periplasm | 3.1.1.5 | WP_083398113.1 | -
PLIPA2A160pp: Phospholipase A2 (phosphatidate, n-C16:0) (periplasm) | H2O + 1,2-dihexadecanoyl-sn-glycerol 3-phosphate => 1-hexadecanoyl-sn-glycerol 3-phosphate + H+ + Hexadecanoate (n-C16:0) | periplasm | 3.1.1.4 | - | -
LPLIPAL1A160pp: Lysophospholipase L1 (2-acylglycerophosphotidate, n-C16:0) (periplasm) | 1-hexadecanoyl-sn-glycerol 3-phosphate + H2O => Glycerol 3-phosphate + H+ + Hexadecanoate (n-C16:0) | periplasm | 3.1.1.5 | WP_083398113.1 | -
PLIPA2A161pp: Phospholipase A2 (phosphatidate, n-C16:1) (periplasm) | H2O + 1,2-dihexadec-9-enoyl-sn-glycerol 3-phosphate => 1-hexadec-9-enoyl-sn-glycerol 3-phosphate + H+ + Hexadecenoate (n-C16:1) | periplasm | - | - | -
LPLIPAL1A161pp: Lysophospholipase L1 (2-acylglycerophosphotidate, n-C16:1) (periplasm) | 1-hexadec-9-enoyl-sn-glycerol 3-phosphate + H2O => Glycerol 3-phosphate + H+ + Hexadecenoate (n-C16:1) | periplasm | - | WP_083398113.1 | -
PLIPA2A180pp: Phospholipase A2 (phosphatidate, n-C18:0) (periplasm) | H2O + 1,2-dioctadecanoyl-sn-glycerol 3-phosphate => 1-octadecanoyl-sn-glycerol 3-phosphate + H+ + Octadecanoate (n-C18:0) | periplasm | 3.1.1.4 | - | -
LPLIPAL1A180pp: Lysophospholipase L1 (2-acylglycerophosphotidate, n-C18:0) (periplasm) | 1-octadecanoyl-sn-glycerol 3-phosphate + H2O => Glycerol 3-phosphate + H+ + Octadecanoate (n-C18:0) | periplasm | 3.1.1.5 | WP_083398113.1 | -
PLIPA2A181pp: Phospholipase A2 (phosphatidate, n-C18:1) (periplasm) | H2O + 1,2-dioctadec-11-enoyl-sn-glycerol 3-phosphate => 1-octadec-11-enoyl-sn-glycerol 3-phosphate + H+ + Octadecenoate (n-C18:1) | periplasm | - | - | -
LPLIPAL1A181pp: Lysophospholipase L1 (2-acylglycerophosphotidate, n-C18:1) (periplasm) | 1-octadec-11-enoyl-sn-glycerol 3-phosphate + H2O => Glycerol 3-phosphate + H+ + Octadecenoate (n-C18:1) | periplasm | - | WP_083398113.1 | -
PLIPA2E160pp: Phospholipase A2 (phosphatidylethanolamine, n-C16:0) (periplasm) | H2O + Phosphatidylethanolamine (dihexadecanoyl, n-C16:0) => 1-Acyl-sn-glycero-3-phosphoethanolamine (n-C16:0) + H+ + Hexadecanoate (n-C16:0) | periplasm | - | - | -
LPLIPAL1E160pp: Lysophospholipase L1 (2-acylglycerophosphoethanolamine, n-C16:0) (periplasm) | 1-Acyl-sn-glycero-3-phosphoethanolamine (n-C16:0) + H2O => Sn-Glycero-3-phosphoethanolamine + H+ + Hexadecanoate (n-C16:0) | periplasm | - | WP_083398113.1 | -
PLIPA2E180pp: Phospholipase A2 (phosphatidylethanolamine, n-C18:0) (periplasm) | H2O + Phosphatidylethanolamine (dioctadecanoyl, n-C18:0) => 1-Acyl-sn-glycero-3-phosphoethanolamine (n-C18:0) + H+ + Octadecanoate (n-C18:0) | periplasm | - | - | -
LPLIPAL1E180pp: Lysophospholipase L1 (2-acylglycerophosphoethanolamine, n-C18:0) (periplasm) | 1-Acyl-sn-glycero-3-phosphoethanolamine (n-C18:0) + H2O => Sn-Glycero-3-phosphoethanolamine + H+ + Octadecanoate (n-C18:0) | periplasm | - | WP_083398113.1 | -
PLIPA2E181pp: Phospholipase A2 (phosphatidylethanolamine, n-C18:1) (periplasm) | H2O + Phosphatidylethanolamine (dioctadec-11-enoyl, n-C18:1) => 1-Acyl-sn-glycero-3-phosphoethanolamine (n-C18:1) + H+ + Octadecenoate (n-C18:1) | periplasm | - | - | -
LPLIPAL1E181pp: Lysophospholipase L1 (2-acylglycerophosphoethanolamine, n-C18:1) (periplasm) | 1-Acyl-sn-glycero-3-phosphoethanolamine (n-C18:1) + H2O => Sn-Glycero-3-phosphoethanolamine + H+ + Octadecenoate (n-C18:1) | periplasm | - | WP_083398113.1 | -
SO3R: Sulfite reductase | 5 H+ + 3 NADH + Sulfite => 3 H2O + Hydrogen sulfide + 3 NAD+ | cytosol | - | - | -

Genes: WP_074785986.1, WP_050663737.1, WP_074785453.1, WP_074786226.1, WP_074784820.1, WP_074785759.1, WP_074785086.1, WP_074785755.1, WP_074785883.1, WP_083398100.1, WP_083398113.1, WP_074785324.1, WP_074784878.1, WP_050663174.1, WP_074787408.1, WP_074787503.1